Nucleotide Salvage Pathway in Rhodococcus yunnanensis NBRC 103083
Subsystem of EMBL GEMs Rhodococcus yunnanensis NBRC 103083, a genome-scale metabolic model of Rhodococcus yunnanensis NBRC 103083. It holds 84 reactions and 69 genes.
The model file names no subsystems; reactions are grouped by the subsystem or pathway that their identifiers have in BiGG, VMH, KEGG or MetaCyc, so a group may be only a fragment of its pathway.

1. Adenosine deaminase, EC 3.5.4.4
   Adenosine + H+ + H2O -> Inosine + Ammonium  (cytosol)
   Genes: WP_072806917.1 or WP_072807233.1

2. Inosine hydrolase, EC 3.2.2.8
   H2O + Inosine -> Hypoxanthine + D-Ribose  (cytosol)
   Genes: WP_072801848.1

3. Hypoxanthine dehydrogenase, EC 1.17.1.4
   H2O + Hypoxanthine + NAD+ -> H+ + NADH + Xanthine  (cytosol)
   Genes: WP_072802526.1

4. Purine-nucleoside phosphorylase (Xanthosine), EC 2.4.2.1
   Phosphate + Xanthosine <-> Alpha-D-Ribose 1-phosphate + Xanthine  (cytosol)
   Genes: WP_084727926.1

5. Purine-nucleoside phosphorylase (Adenosine), EC 2.4.2.1
   Adenosine + Phosphate <-> Adenine + Alpha-D-Ribose 1-phosphate  (cytosol)
   Genes: WP_084727926.1

6. Adenine phosphoribosyltransferase, EC 2.4.2.8
   Adenine + 5-Phospho-alpha-D-ribose 1-diphosphate -> AMP + Diphosphate  (cytosol)
   Genes: WP_084727141.1

7. Purine-nucleoside phosphorylase (Deoxyadenosine), EC 2.4.2.1
   Deoxyadenosine + Phosphate <-> 2-Deoxy-D-ribose 1-phosphate + Adenine  (cytosol)
   Genes: WP_084727926.1

8. Purine-nucleoside phosphorylase (Deoxyguanosine), EC 2.4.2.4
   Deoxyguanosine + Phosphate <-> 2-Deoxy-D-ribose 1-phosphate + Guanine  (cytosol)
   Genes: WP_084727926.1

9. Purine-nucleoside phosphorylase (Deoxyinosine), EC 2.4.2.4
   Deoxyinosine + Phosphate <-> 2-Deoxy-D-ribose 1-phosphate + Hypoxanthine  (cytosol)
   Genes: WP_084727926.1

10. Thymidine phosphorylase, EC 2.4.2.4
   Phosphate + Thymidine <-> 2-Deoxy-D-ribose 1-phosphate + Thymine  (cytosol)
   Genes: WP_072807210.1

11. Hypoxanthine phosphoribosyltransferase (Hypoxanthine), EC 2.4.2.8
   Hypoxanthine + 5-Phospho-alpha-D-ribose 1-diphosphate -> IMP + Diphosphate  (cytosol)
   Genes: WP_072803087.1

12. Purine-nucleoside phosphorylase (Inosine), EC 2.4.2.15
   Inosine + Phosphate <-> Hypoxanthine + Alpha-D-Ribose 1-phosphate  (cytosol)
   Genes: WP_084727926.1

13. Purine-nucleoside phosphorylase (Guanosine), EC 2.4.2.15
   Guanosine + Phosphate <-> Guanine + Alpha-D-Ribose 1-phosphate  (cytosol)
   Genes: WP_084727926.1

14. Guanine deaminase, EC 3.5.4.3
   Guanine + H+ + H2O -> Ammonium + Xanthine  (cytosol)
   Genes: WP_072805603.1

15. Xanthine dehydrogenase, EC 1.17.1.4
   H2O + NAD+ + Xanthine -> H+ + NADH + Urate  (cytosol)
   Genes: WP_072802526.1 or WP_072802953.1

16. Adenylate kinase, EC 2.7.4.3
   AMP + ATP <-> 2 ADP  (cytosol)
   Genes: WP_072806582.1

17. Adentylate kinase (GTP), EC 2.7.4.4
   AMP + GTP <-> ADP + GDP  (cytosol)
   Genes: WP_072806582.1

18. Adenylate cyclase, EC 4.6.1.1
   ATP -> CAMP + Diphosphate  (cytosol)
   Genes: WP_072801723.1 or WP_072802723.1 or WP_072803978.1 or WP_072804854.1 or WP_084727532.1 or WP_084727883.1

19. 3',5'-cyclic-nucleotide phosphodiesterase, EC 3.1.4.53
   CAMP + H2O -> AMP + H+  (cytosol)
   Genes: WP_072806896.1 or WP_084727251.1

20. Adenosine kinase, EC 2.7.1.74
   Adenosine + ATP -> ADP + AMP + H+  (cytosol)
   Genes: WP_072802655.1

21. Ap4A synthetase, EC 2.7.7
   2 ATP + H+ -> P1,P4-Bis(5'-adenosyl) tetraphosphate + Diphosphate  (cytosol)
   Genes: WP_072803024.1

22. Ap4A hydrolase, EC 3.6.1.41
   P1,P4-Bis(5'-adenosyl) tetraphosphate + H2O -> 2 ADP + 2 H+  (cytosol)
   Genes: WP_072801949.1

23. ATP amine hydrolysis (spontaneous), EC 3.5.4.18
   ATP + H+ + H2O -> ITP + Ammonium  (cytosol)
   Genes: none (spontaneous)

24. Adentylate kinase (ITP)
   AMP + ITP <-> ADP + IDP  (cytosol)
   Genes: WP_072806582.1

25. Nucleoside-triphosphatase (ITP), EC 3.6.1.5
   H2O + ITP -> H+ + IDP + Phosphate  (cytosol)
   Genes: WP_072806746.1

26. Nucleoside triphosphate pyrophosphorylase (itp), EC 3.6.1.8
   H2O + ITP -> H+ + IMP + Diphosphate  (cytosol)
   Genes: WP_072802635.1 or WP_072806996.1

27. Cytosine deaminase, EC 3.5.4.1
   Cytosine + H+ + H2O -> Ammonium + Uracil  (cytosol)
   Genes: WP_072802803.1

28. Pyrimidine oxygenase
   H+ + NADH + O2 + Uracil -> NAD+ + Ureidoacrylate peracid  (cytosol)
   Genes: WP_072807433.1 and WP_072807473.1

29. Peroxyureidoacrylate hydrolase, EC 3.5.1.110
   H2O + Ureidoacrylate peracid -> Carbamate + H+ + Peroxyaminoacrylate  (cytosol)
   Genes: WP_084727214.1

30. Carbamate deaminase, EC 4.2.1.104
   Carbamate + 2 H+ -> CO2 + Ammonium  (cytosol)
   Genes: none (spontaneous)

31. Peroxyaminoacrylate reductase
   NADH + Peroxyaminoacrylate -> 3-Aminoacrylate + H2O + NAD+  (cytosol)
   Genes: WP_072806526.1

32. 3-aminoacrylate hydrolase, EC 3.5.1.-
   3-Aminoacrylate + H+ + H2O -> Malonate semialdehyde + Ammonium  (cytosol)
   Genes: WP_072803257.1 or WP_072803719.1 or WP_072805751.1 or WP_072807442.1

33. Uracil phosphoribosyltransferase, EC 2.4.2.9
   5-Phospho-alpha-D-ribose 1-diphosphate + Uracil -> Diphosphate + UMP  (cytosol)
   Genes: WP_072801915.1 or WP_072807216.1

34. UMP kinase, EC 2.7.4.4
   ATP + UMP <-> ADP + UDP  (cytosol)
   Genes: WP_072801505.1 or WP_072802142.1

35. Cytidine deaminase, EC 3.5.4.5
   Cytidine + H+ + H2O -> Ammonium + Uridine  (cytosol)
   Genes: WP_072807209.1

36. Uridine kinase  ATPUridine, EC 2.7.1.48
   ATP + Uridine -> ADP + H+ + UMP  (cytosol)
   Genes: WP_072803357.1

37. Uridine kinase (GTP:Uridine), EC 2.7.1.48
   GTP + Uridine -> GDP + H+ + UMP  (cytosol)
   Genes: WP_072803357.1

38. ATP:cytidine 5'-phosphotransferase, EC 2.7.1.48
   ATP + Cytidine -> ADP + CMP + H+  (cytosol)
   Genes: WP_072803357.1

39. Cytidine kinase (GTP), EC 2.7.1.48
   Cytidine + GTP -> CMP + GDP + H+  (cytosol)
   Genes: WP_072803357.1

40. Cytidylate kinase (CMP), EC 2.7.4.25
   ATP + CMP <-> ADP + CDP  (cytosol)
   Genes: WP_072801505.1

41. Nucleoside-diphosphate kinase (ATP:CDP), EC 2.7.4.6
   ATP + CDP <-> ADP + CTP  (cytosol)
   Genes: WP_072802685.1

42. Nucleoside-triphosphatase (CTP), EC 3.6.1.5
   CTP + H2O -> CDP + H+ + Phosphate  (cytosol)
   Genes: WP_072806746.1

43. Ribonucleoside-diphosphate reductase (CDP), EC 1.17.4.1
   CDP + Reduced thioredoxin -> DCDP + H2O + Oxidized thioredoxin  (cytosol)
   Genes: WP_072805197.1 or WP_072807386.1 or (WP_072807355.1 and WP_072807356.1)

44. Cytidylate kinase (dCMP), EC 2.7.4.25
   ATP + DCMP <-> ADP + DCDP  (cytosol)
   Genes: WP_072801505.1

45. Nucleoside-diphosphate kinase (ATP:dCDP), EC 2.7.4.6
   ATP + DCDP <-> ADP + DCTP  (cytosol)
   Genes: WP_072802685.1

46. DCTP deaminase, EC 3.5.4.13
   DCTP + H+ + H2O -> DUTP + Ammonium  (cytosol)
   Genes: WP_072806244.1

47. DUTP diphosphatase, EC 3.6.1.23
   DUTP + H2O -> DUMP + H+ + Diphosphate  (cytosol)
   Genes: WP_072802287.1 or WP_072806996.1

48. Thymidylate synthase, EC 2.1.1.45
   DUMP + 5,10-Methylenetetrahydrofolate -> 7,8-Dihydrofolate + DTMP  (cytosol)
   Genes: WP_072802049.1 or WP_072803202.1 or WP_072805467.1

49. DTMP kinase, EC 2.7.4.9
   ATP + DTMP <-> ADP + DTDP  (cytosol)
   Genes: WP_072806711.1

50. Nucleoside-diphosphate kinase (ATP:dTDP), EC 2.7.4.6
   ATP + DTDP <-> ADP + DTTP  (cytosol)
   Genes: WP_072802685.1

51. Nucleoside triphosphate pyrophosphorylase (dttp), EC 3.6.1.19
   DTTP + H2O -> DTMP + H+ + Diphosphate  (cytosol)
   Genes: WP_072806996.1

52. Nucleoside-diphosphate kinase (ATP:dUDP), EC 2.7.4.6
   ATP + DUDP <-> ADP + DUTP  (cytosol)
   Genes: WP_072802685.1

53. Nucleoside triphosphate pyrophosphorylase (dctp), EC 3.6.1.65
   DCTP + H2O -> DCMP + H+ + Diphosphate  (cytosol)
   Genes: WP_072802180.1 or WP_072805534.1 or WP_072806996.1

54. Nucleoside triphosphate pyrophosphorylase (ctp), EC 3.6.1.8
   CTP + H2O -> CMP + H+ + Diphosphate  (cytosol)
   Genes: WP_072802180.1 or WP_072805534.1 or WP_072806996.1

55. Diguanylate cyclase
   2 GTP -> 2 Diphosphate + Cyclic diguanosine monophosphate  (cytosol)
   Genes: WP_072801901.1 or WP_072804777.1 or WP_072804779.1 or WP_072804987.1 or WP_072805173.1 or WP_072805839.1 or WP_072806018.1 or WP_084727105.1 or WP_084727741.1 or WP_084727743.1

56. GTP diphosphohydrolase, EC 3.6.1.5
   GTP + 2 H2O -> GMP + 2 H+ + 2 Phosphate  (cytosol)
   Genes: WP_072802274.1

57. Guanylate kinase (GMP:ATP), EC 2.7.4.8
   ATP + GMP <-> ADP + GDP  (cytosol)
   Genes: WP_072801907.1

58. GTP amine hydrolysis (spontaneous)
   GTP + H+ + H2O -> Ammonium + XTP  (cytosol)
   Genes: none (spontaneous)

59. Nucleoside triphosphate pyrophosphorylase (xtp), EC 3.6.1.66
   H2O + XTP -> H+ + Diphosphate + Xanthosine 5'-phosphate  (cytosol)
   Genes: WP_072802635.1

60. Guanylate cyclase, EC 4.6.1.2
   GTP -> 3',5'-Cyclic GMP + Diphosphate  (cytosol)
   Genes: WP_072801723.1 or WP_084727883.1

61. 3',5'-cyclic-nucleotide phosphodiesterase, EC 3.1.4.35
   3',5'-Cyclic GMP + H2O -> GMP + H+  (cytosol)
   Genes: WP_072806896.1

62. Linear diguanylate phosphodiesterase
   H2O + 5-Phosphoguanylyl(3->5)guanosine -> 2 GMP + H+  (cytosol)

63. Nucleoside-diphosphate kinase (ATP:GDP), EC 2.7.4.6
   ATP + GDP <-> ADP + GTP  (cytosol)
   Genes: WP_072802685.1

64. Nucleoside-diphosphate kinase (ATP:UDP), EC 2.7.4.6
   ATP + UDP <-> ADP + UTP  (cytosol)
   Genes: WP_072802685.1

65. Nucleoside triphosphate pyrophosphorylase (utp), EC 3.6.1.8
   H2O + UTP -> H+ + Diphosphate + UMP  (cytosol)
   Genes: WP_072806996.1

66. Ribonucleoside-triphosphate reductase (UTP) (flavodoxin)
   UTP + Flavodoxin (reduced) - obsolete -> DUTP + H2O + Flavodoxin (oxidized) - obsolete  (cytosol)

67. Nicotinate-nucleotide adenylyltransferase, EC 2.7.7.18
   ATP + H+ + Nicotinate D-ribonucleotide <-> Deamino-NAD+ + Diphosphate  (cytosol)
   Genes: WP_072802677.1

68. Nucleoside-triphosphatase (GTP), EC 3.6.5.6
   GTP + H2O -> GDP + H+ + Phosphate  (cytosol)
   Genes: WP_072806746.1

69. Nucleoside triphosphate pyrophosphorylase (gtp), EC 3.6.1.8
   GTP + H2O -> GMP + H+ + Diphosphate  (cytosol)
   Genes: WP_072806996.1

70. Nucleoside triphosphate pyrophosphorylase (atp), EC 3.6.1.8
   ATP + H2O -> AMP + H+ + Diphosphate  (cytosol)
   Genes: WP_072806996.1

71. Nucleoside triphosphate tripolyhydrolase
   GTP + H2O -> Guanosine + Inorganic triphosphate  (cytosol)
   Genes: WP_072802417.1

72. Ribonucleoside-diphosphate reductase (ADP), EC 1.17.4.1
   ADP + Reduced thioredoxin -> DADP + H2O + Oxidized thioredoxin  (cytosol)
   Genes: WP_072805197.1 or WP_072807386.1

73. Deoxyadenylate kinase, EC 2.7.4.3
   ATP + DAMP <-> ADP + DADP  (cytosol)
   Genes: WP_072805186.1

74. Nucleoside-diphosphate kinase (ATP:dADP), EC 2.7.4.6
   ATP + DADP <-> ADP + DATP  (cytosol)
   Genes: WP_072802685.1

75. Nucleoside triphosphate pyrophosphorylase (datp), EC 3.6.1.19
   DATP + H2O -> DAMP + H+ + Diphosphate  (cytosol)
   Genes: WP_072801946.1 or WP_072806996.1

76. 5'-nucleotidase (dAMP), EC 3.1.3.89
   DAMP + H2O -> Deoxyadenosine + Phosphate  (cytosol)

77. Deoxyadenosine deaminase, EC 3.5.4.4
   Deoxyadenosine + H+ + H2O -> Deoxyinosine + Ammonium  (cytosol)
   Genes: WP_072806917.1

78. Ribonucleoside-diphosphate reductase (GDP), EC 1.17.4.1
   GDP + Reduced thioredoxin -> DGDP + H2O + Oxidized thioredoxin  (cytosol)
   Genes: WP_072805197.1 or WP_072807386.1 or (WP_072807355.1 and WP_072807356.1)

79. Deoxyguanylate kinase (dGMP:ATP), EC 2.7.4.8
   ATP + DGMP <-> ADP + DGDP  (cytosol)
   Genes: WP_072801907.1

80. Nucleoside-diphosphate kinase (ATP:dGDP), EC 2.7.4.6
   ATP + DGDP <-> ADP + DGTP  (cytosol)
   Genes: WP_072802685.1

81. Nucleoside triphosphate pyrophosphorylase (dgtp), EC 3.6.1.19
   DGTP + H2O -> DGMP + H+ + Diphosphate  (cytosol)
   Genes: WP_072806996.1

82. Nucleoside triphosphate tripolyhydrolase, EC 3.1.5.1
   DGTP + H2O -> Deoxyguanosine + Inorganic triphosphate  (cytosol)
   Genes: WP_072802417.1

83. Ribonucleoside-diphosphate reductase (UDP), EC 1.17.4.1
   Reduced thioredoxin + UDP -> DUDP + H2O + Oxidized thioredoxin  (cytosol)
   Genes: WP_072805197.1 or WP_072807386.1

84. Thymidine kinase (ATP:thymidine), EC 2.7.1.21
   ATP + Thymidine -> ADP + DTMP + H+  (cytosol)

Genes: WP_072803257.1, WP_072803719.1, WP_072805751.1, WP_072807442.1, WP_072806917.1, WP_072807233.1, WP_072806582.1, WP_072801723.1, WP_072802723.1, WP_072803978.1, WP_072804854.1, WP_084727532.1, WP_084727883.1, WP_072802655.1, WP_084727141.1, WP_072801949.1, WP_072803024.1, WP_072802803.1, WP_072807209.1, WP_072803357.1, WP_072801505.1, WP_072805186.1, WP_072806244.1, WP_072801907.1, WP_072801901.1, WP_072804777.1, WP_072804779.1, WP_072804987.1, WP_072805173.1, WP_072805839.1, WP_072806018.1, WP_084727105.1, WP_084727741.1, WP_084727743.1, WP_072806711.1, WP_072802287.1, WP_072806996.1, WP_072802274.1, WP_072805603.1, WP_072802526.1, WP_072803087.1, WP_072801848.1, WP_072802685.1, WP_072802677.1, WP_072806746.1, WP_072802635.1, WP_072802180.1, WP_072805534.1, WP_072801946.1, WP_072802417.1, WP_072806896.1, WP_084727251.1, WP_072806526.1, WP_084727926.1, WP_072807433.1, WP_072807473.1, WP_072805197.1, WP_072807386.1, WP_072807355.1, WP_072807356.1, WP_072807210.1, WP_072802049.1, WP_072803202.1, WP_072805467.1, WP_072802142.1, WP_072801915.1, WP_072807216.1, WP_084727214.1, WP_072802953.1